Organism: Neomoorella humiferrea. Proteins placed by automatic annotation (unreviewed entries).

Sub-pathway: 7,8-dihydroneopterin triphosphate from GTP
Step 1 of 1: GTP cyclohydrolase I (EC 3.5.4.16). Genes: folE (MOHU_04570, A0A2T0AWI6)
  GTP + H2O = 7,8-dihydroneopterin 3'-triphosphate + formate + H(+) [RHEA:17473]

Pathway: 7,8-dihydroneopterin triphosphate biosynthesis (cofactor biosynthesis) in Neomoorella humiferrea.
